Pathway: Phenylalanine metabolism - Bacillus pseudomycoides 219298
KEGG pathway bmyc00360
Organism: Bacillus pseudomycoides 219298 (Prokaryotes > Bacteria > Bacilli > Bacillus)
Genes are placed on KEGG's reference pathway by orthology. The organism may not use every step.
Class: Metabolism > Amino acid metabolism

Reactions
2-Hydroxy-2,4-pentadienoate => 4-Hydroxy-2-oxopentanoate. 2-Hydroxy-2,4-pentadienoate + H2O <=> 4-Hydroxy-2-oxopentanoate (R02601, EC 4.2.1.80). Catalysed by 2-keto-4-pentenoate hydratase: DJ92_4636.
4-Hydroxy-2-oxopentanoate => Acetaldehyde. Acetaldehyde + Pyruvate <=> 4-Hydroxy-2-oxopentanoate (R00750, EC 4.1.3.39). Catalysed by 4-hydroxy 2-oxovalerate aldolase: dmpG (DJ92_4638).
Acetaldehyde <=> Acetyl-CoA. Acetaldehyde + CoA + NAD+ <=> Acetyl-CoA + NADH + H+ (R00228, EC 1.2.1.10). Catalysed by acetaldehyde dehydrogenase: DJ92_4637.
(3S)-3-Hydroxyadipyl-CoA => 3-Oxoadipyl-CoA. (3S)-3-Hydroxyadipyl-CoA + NAD+ <=> 3-Oxoadipyl-CoA + NADH + H+ (R06941, EC 1.1.1.157). Catalysed by 3-hydroxybutyryl-CoA dehydrogenase: DJ92_1787, DJ92_2437.
Phenylpyruvate <=> L-Phenylalanine. L-Phenylalanine + 2-Oxoglutarate <=> Phenylpyruvate + L-Glutamate (R00694, EC 2.6.1.1, 2.6.1.9). Catalysed by aspartate aminotransferase: DJ92_4195; histidinol-phosphate aminotransferase: hisC (DJ92_34), hisC (DJ92_4168).
Phenylpyruvate => 2-Hydroxyphenylacetate. Phenylpyruvate + Oxygen <=> 2-Hydroxyphenylacetate + CO2 (R01372, EC 1.13.11.27). Catalysed by 4-hydroxyphenylpyruvate dioxygenase: hppD (DJ92_2834).
D-Phenylalanine <=> Phenylpyruvate. D-Phenylalanine + 2-Oxoglutarate <=> Phenylpyruvate + D-Glutamate (R01582, EC 2.6.1.21). Catalysed by D-alanine transaminase: dat (DJ92_2284), dat (DJ92_4815).
L-Phenylalanine => Phenylpyruvate. L-Phenylalanine + H2O + Oxygen <=> Phenylpyruvate + Ammonia + Hydrogen peroxide (R00689, EC 1.4.3.2). Catalysed by L-amino-acid oxidase: DJ92_4579.
2-Phenylacetamide => Phenylacetic acid. 2-Phenylacetamide + H2O <=> Phenylacetic acid + Ammonia (R02540, EC 3.5.1.4). Catalysed by amidase: DJ92_4624.
L-Phenylalanine => L-Tyrosine. Tetrahydrobiopterin + L-Phenylalanine + Oxygen <=> Dihydrobiopterin + L-Tyrosine + H2O (R01795, EC 1.14.16.1). Catalysed by phenylalanine-4-hydroxylase: DJ92_1455.
